Riboflavin/FAD biosynthesis in Candidatus Methanoperedenaceae archaeon GB37

Genome GCA_905171695.1 (Euryarchaeota); 6 of 12 orthologous groups present.

- RibD2, 5-amino-6-(5-phosphoribosylamino)uracil reductase (COG1985; EC 1.1.1.193): AIOGIFDO_00991 (CAD7771236.1, 226 aa)
  5-amino-6-(5-phospho-D-ribitylamino)uracil + NADP(+) = 5-amino-6-(5-phospho-D-ribosylamino)uracil + NADPH + H(+)
- RibB, 3,4-dihydroxy-2-butanone 4-phosphate synthase (COG0108; EC 4.1.99.12): AIOGIFDO_00345 (CAD7768587.1, 225 aa)
  D-ribulose 5-phosphate = (2S)-2-hydroxy-3-oxobutyl phosphate + formate + H(+)
- RibE, 6,7-dimethyl-8-ribityllumazine synthase (COG0054; EC 2.5.1.78): AIOGIFDO_00163 (CAD7768227.1, 136 aa)
  (2S)-2-hydroxy-3-oxobutyl phosphate + 5-amino-6-(D-ribitylamino)uracil = 6,7-dimethyl-8-(1-D-ribityl)lumazine + phosphate + 2 H2O + H(+)
- RibCA, Archaeal riboflavin synthase (COG1731; EC 2.5.1.9): AIOGIFDO_00891 (CAD7770761.1, 153 aa)
  2 6,7-dimethyl-8-(1-D-ribityl)lumazine + H(+) = 5-amino-6-(D-ribitylamino)uracil + riboflavin
- RifK, Archaeal riboflavin kinase (COG1339; EC 2.7.1.161): AIOGIFDO_00344 (CAD7768585.1, 216 aa)
  riboflavin + CTP = CDP + FMN + H(+)
- RibL, FAD synthase (COG0615; EC 2.7.7.2): AIOGIFDO_00531 (CAD7769158.1, 140 aa)
  FMN + ATP + H(+) = FAD + diphosphate
Not found in this genome: ribA (COG0807), gch3 (COG2429), ArfB (COG1402), RibD1 (COG0117), RibC (COG0307), RibF1 (COG0196)
